L-serine biosynthesis in Larkinella terrae

Class: Amino-acid biosynthesis. Proteins placed by automatic annotation (unreviewed entries).

Sub-pathway: L-serine from 3-phospho-D-glycerate
Step 1 of 3: phosphoglycerate dehydrogenase (EC 1.1.1.95); 2-oxoglutarate reductase (EC 1.1.1.399). Genes: serA (GJJ30_13485, A0A7K0EKG8)
  (2R)-3-phosphoglycerate + NAD(+) = 3-phosphooxypyruvate + NADH + H(+) [RHEA:12641]
  (R)-2-hydroxyglutarate + NAD(+) = 2-oxoglutarate + NADH + H(+) [RHEA:49612]
Step 2 of 3: phosphoserine transaminase (EC 2.6.1.52). Genes: GJJ30_13495 (A0A7K0EKH4)
  O-phospho-L-serine + 2-oxoglutarate = 3-phosphooxypyruvate + L-glutamate [RHEA:14329]
  4-(phosphooxy)-L-threonine + 2-oxoglutarate = (R)-3-hydroxy-2-oxo-4-phosphooxybutanoate + L-glutamate [RHEA:16573]
